Clusters of the STRING functional association network
Organism: Mycoplasma arginini
Each line gives the genes, then the name.

pepP (COG0006 Xaa-Pro aminopeptidase [Amino acid transport and metabolism]); tnpA2-4 (COG2826 Transposase and inactivated derivatives, IS30 family [DNA repl); pepF (COG1164 Oligoendopeptidase F [Amino acid transport and metabolism]); BAQ54442.1 (Hypothetical protein); norM (Hypothetical protein) -> Mixed, incl. MatE, and Peptidase M24
BAQ54611.1 (Predicted transmembrane protein); BAQ54612.1 (Hypothetical protein); snc-2 (Hypothetical protein); BAQ54615.1 (ABC transporter ATP binding protein); ugpA (COG1175 ABC-type sugar transport systems, permease components [Carbohy); ugpE (COG0395 ABC-type sugar transport system, permease component [Carbohydr) -> Mixed, incl. ABC transporter type 1, transmembrane domain MetI-like, and Transporter complex
dhh (Phosphoesterase DHH family protein); phnB (Putative alkylphosphonate ABC transporter permease protein); phnC (Phosphonate ABC transporter ATP binding protein); phnD (Hypothetical protein); BAQ54392.1 (Hypothetical protein); dnaB-2 (Hypothetical protein); sua5 (Hypothetical protein); nei (foramidopyrimidine-DNA glycosylase); nrnA_2 (Hypothetical protein); nrnA_3 (Hypothetical protein); BAQ54547.1 (Predicted transmembrane protein); phnE (Alkylphosphonate ABC transporter permease protein); BAQ54562.1 (Alkylphosphonate ABC transporter substrate-binding component); fecE (Alkylphosphonate ABC transporter ATP binding protein) -> Mixed, incl. ABC-type phosphonate transporter activity, and DDH domain
phnB (Putative alkylphosphonate ABC transporter permease protein); phnC (Phosphonate ABC transporter ATP binding protein); phnD (Hypothetical protein); phnE (Alkylphosphonate ABC transporter permease protein); BAQ54562.1 (Alkylphosphonate ABC transporter substrate-binding component); fecE (Alkylphosphonate ABC transporter ATP binding protein) -> ABC-type phosphonate transporter activity, and Organic phosphonate transport
dhh (Phosphoesterase DHH family protein); sua5 (Hypothetical protein); nei (foramidopyrimidine-DNA glycosylase); nrnA_2 (Hypothetical protein); nrnA_3 (Hypothetical protein); BAQ54547.1 (Predicted transmembrane protein) -> DDH domain, and Base-excision repair
BAQ54326.1 (COG3883 Uncharacterized protein conserved in bacteria [Function unknow); BAQ54327.1 (Hypothetical protein); cyk3 (COG5279 Uncharacterized protein involved in cytokinesis, contains TGc ); BAQ54332.1 (Hypothetical protein); BAQ54333.1 (PRK12903 secA preprotein translocase subunit SecA); BAQ54334.1 (Hypothetical protein); yigZ (Hypothetical protein); smc-2 (Uncharacterized protein); BAQ54432.1 (Predicted transmembrane protein); nosY (ABC transporter permease protein); ccmA (ABC transporter ATP binding protein); BAQ54436.1 (Hypothetical protein); BAQ54437.1 (Hypothetical protein); BAQ54438.1 (Hypothetical protein); BAQ54675.1 (Hypothetical protein); BAQ54682.1 (Hypothetical protein); BAQ54683.1 (Hypothetical protein); BAQ54685.1 (Pfam10896, DUF2714, Protein of unknown function (DUF2714), This family); BAQ54686.1 (Predicted transmembrane protein); BAQ54687.1 (COG5192 GTP-binding protein required for 40S ribosome biogenesis [Tran); BAQ54688.1 (Hypothetical protein) -> Mixed, incl. Signal, and IgG-blocking virulence domain
BAQ54326.1 (COG3883 Uncharacterized protein conserved in bacteria [Function unknow); BAQ54327.1 (Hypothetical protein); cyk3 (COG5279 Uncharacterized protein involved in cytokinesis, contains TGc ); BAQ54432.1 (Predicted transmembrane protein); nosY (ABC transporter permease protein); ccmA (ABC transporter ATP binding protein); BAQ54436.1 (Hypothetical protein); BAQ54437.1 (Hypothetical protein); BAQ54438.1 (Hypothetical protein); BAQ54675.1 (Hypothetical protein); BAQ54682.1 (Hypothetical protein); BAQ54683.1 (Hypothetical protein); BAQ54685.1 (Pfam10896, DUF2714, Protein of unknown function (DUF2714), This family); BAQ54686.1 (Predicted transmembrane protein); BAQ54687.1 (COG5192 GTP-binding protein required for 40S ribosome biogenesis [Tran); BAQ54688.1 (Hypothetical protein) -> Mixed, incl. Aromatic cluster surface protein, and IgG-blocking virulence domain
BAQ54326.1 (COG3883 Uncharacterized protein conserved in bacteria [Function unknow); BAQ54327.1 (Hypothetical protein); cyk3 (COG5279 Uncharacterized protein involved in cytokinesis, contains TGc ); BAQ54675.1 (Hypothetical protein); BAQ54682.1 (Hypothetical protein); BAQ54683.1 (Hypothetical protein); BAQ54685.1 (Pfam10896, DUF2714, Protein of unknown function (DUF2714), This family); BAQ54686.1 (Predicted transmembrane protein); BAQ54687.1 (COG5192 GTP-binding protein required for 40S ribosome biogenesis [Tran); BAQ54688.1 (Hypothetical protein) -> Mixed, incl. IgG-blocking virulence domain, and Mycoplasma peptidase DUF31
BAQ54326.1 (COG3883 Uncharacterized protein conserved in bacteria [Function unknow); BAQ54327.1 (Hypothetical protein); cyk3 (COG5279 Uncharacterized protein involved in cytokinesis, contains TGc ); BAQ54675.1 (Hypothetical protein); BAQ54688.1 (Hypothetical protein) -> IgG-blocking virulence domain, and Serine hydrolase activity
BAQ54682.1 (Hypothetical protein); BAQ54683.1 (Hypothetical protein); BAQ54685.1 (Pfam10896, DUF2714, Protein of unknown function (DUF2714), This family); BAQ54686.1 (Predicted transmembrane protein); BAQ54687.1 (COG5192 GTP-binding protein required for 40S ribosome biogenesis [Tran) -> Mixed, incl. Protein of unknown function DUF2714, and Mycoplasma peptidase DUF31
nosY (ABC transporter permease protein); ccmA (ABC transporter ATP binding protein); BAQ54436.1 (Hypothetical protein); BAQ54437.1 (Hypothetical protein); BAQ54438.1 (Hypothetical protein) -> Aromatic cluster surface protein, and ABC transporter-like, conserved site
dppC (COG1173 ABC-type dipeptide/oligopeptide/nickel transport systems, perm); dppB (COG0601 ABC-type dipeptide/oligopeptide/nickel transport systems, perm); BAQ54190.1 (Predicted lipoprotein); BAQ54191.1 (Hypothetical protein); BAQ54236.1 (Predicted lipoprotein); cbiO1 (Cobalt import ATP-binding protein cbiO1); cbiO2 (Cobalt import ATP-binding protein CbiO2); cbiQ (COG0619 ABC-type cobalt transport system, permease component CbiQ and ); lig (NAD(+)-dependent DNA ligase); BAQ54282.1 (Predicted transmembrane protein); appF (Oligopeptide transport ATP-binding protein); oppD (COG0444 ABC-type dipeptide/oligopeptide/nickel transport system, ATPas); oppC (COG1173 ABC-type dipeptide/oligopeptide/nickel transport systems, perm); oppB (COG0601 ABC-type dipeptide/oligopeptide/nickel transport systems, perm) -> ABC transporters, and Cro/C1-type helix-turn-helix domain
dppC (COG1173 ABC-type dipeptide/oligopeptide/nickel transport systems, perm); dppB (COG0601 ABC-type dipeptide/oligopeptide/nickel transport systems, perm); appF (Oligopeptide transport ATP-binding protein); oppD (COG0444 ABC-type dipeptide/oligopeptide/nickel transport system, ATPas); oppC (COG1173 ABC-type dipeptide/oligopeptide/nickel transport systems, perm); oppB (COG0601 ABC-type dipeptide/oligopeptide/nickel transport systems, perm) -> Quorum sensing
BAQ54236.1 (Predicted lipoprotein); cbiO1 (Cobalt import ATP-binding protein cbiO1); cbiO2 (Cobalt import ATP-binding protein CbiO2); cbiQ (COG0619 ABC-type cobalt transport system, permease component CbiQ and ); lig (NAD(+)-dependent DNA ligase) -> ABC transporter, CbiO/EcfA subunit, and Manganese
endA (Extracellular ribonuclease); argE (Xaa-His dipeptidase); BAQ54444.1 (Predicted transmembrane protein); lemA (Hypothetical protein); BAQ54449.1 (Predicted transmembrane protein); BAQ54450.1 (Hypothetical protein); rnjB (Hypothetical protein); tnpA2-5 (COG2826 Transposase and inactivated derivatives, IS30 family [DNA repl); arcA (COG1834 N-Dimethylarginine dimethylaminohydrolase [Amino acid transpor); mbl (Hypothetical protein); BAQ54583.1 (Predicted transmembrane protein); mscL (COG1970 Large-conductance mechanosensitive channel [Cell envelope biog); argF (Ornithine carbamoyltransferase); arcC (COG0549 Carbamate kinase [Amino acid transport and metabolism]); arcA-2 (COG2235 Arginine deiminase [Amino acid transport and metabolism]) -> Mixed, incl. Arginine biosynthesis, and Ribonuclease J, domain 2
BAQ54583.1 (Predicted transmembrane protein); mscL (COG1970 Large-conductance mechanosensitive channel [Cell envelope biog); argF (Ornithine carbamoyltransferase); arcC (COG0549 Carbamate kinase [Amino acid transport and metabolism]); arcA-2 (COG2235 Arginine deiminase [Amino acid transport and metabolism]) -> Arginine biosynthesis, and Channel activity
lemA (Hypothetical protein); BAQ54449.1 (Predicted transmembrane protein); BAQ54450.1 (Hypothetical protein); rnjB (Hypothetical protein); tnpA2-5 (COG2826 Transposase and inactivated derivatives, IS30 family [DNA repl); mbl (Hypothetical protein) -> Mixed, incl. Ribonuclease J, domain 2, and Integrase core domain
pepO (COG3590 Predicted metalloendopeptidase [Posttranslational modification); BAQ54474.1 (Hypothetical protein); BAQ54476.1 (Pfam13031, DUF3892, Protein of unknown function (DUF3892), This family); BAQ54477.1 (Predicted transmembrane protein); BAQ54478.1 (Pfam13031, DUF3892, Protein of unknown function (DUF3892), This family); BAQ54479.1 (Predicted transmembrane protein); BAQ54480.1 (Predicted transmembrane protein) -> Metalloendopeptidase activity, and Transmembrane
smc (Hypothetical protein); hsdM (N-6 DNA methylase); hsdS (Hypothetical protein); hsdS-2 (Hypothetical protein); xerD (Integrase); BAQ54226.1 (Hypothetical protein); BAQ54227.1 (Hypothetical protein); BAQ54228.1 (Putative DNA recombinase RecG); hsdR (Type I restriction modification system endonuclease (R) subunit HsdR); hsdR-2 (COG4096 Type I site-specific restriction-modification system, R (restr); hsdM-2 (COG0286 Type I restriction-modification system methyltransferase subun); csn1 (Hypothetical protein); cas1 (Hypothetical protein); cas2 (Hypothetical protein); BAQ54274.1 (Hypothetical protein); BAQ54275.1 (Hypothetical protein); BAQ54276.1 (Hypothetical protein); mod (Type III restriction-modification system: methylase); hsdM-4 (COG0286 Type I restriction-modification system methyltransferase subun); BAQ54619.1 (Hypothetical protein) -> Defense response, and Schlafen, AlbA_2 domain
hsdM (N-6 DNA methylase); hsdS (Hypothetical protein); hsdS-2 (Hypothetical protein); BAQ54227.1 (Hypothetical protein); hsdR (Type I restriction modification system endonuclease (R) subunit HsdR); hsdR-2 (COG4096 Type I site-specific restriction-modification system, R (restr); hsdM-2 (COG0286 Type I restriction-modification system methyltransferase subun); hsdM-4 (COG0286 Type I restriction-modification system methyltransferase subun) -> DNA restriction-modification system
csn1 (Hypothetical protein); cas1 (Hypothetical protein); cas2 (Hypothetical protein); BAQ54274.1 (Hypothetical protein); BAQ54275.1 (Hypothetical protein); BAQ54276.1 (Hypothetical protein) -> Mixed, incl. Response to virus
rplS (50S ribosomal protein L19r); rplF (50S ribosomal protein L6); rplE (50S ribosomal protein L5); rplX (50S ribosomal protein L24); rplI (50S ribosomal protein L9); rplK (50S ribosomal protein L11) -> Mixed, incl. Translation protein SH3-like domain superfamily, and Methylation
lcb5 (Hypothetical protein); BAQ54579.1 (Hypothetical protein); BAQ54580.1 (Hypothetical protein); BAQ54627.1 (Hypothetical protein); BAQ54628.1 (Predicted transmembrane protein); BAQ54629.1 (Hypothetical protein); tnpA3-3 (COG2963 Transposase and inactivated derivatives [DNA replication, reco); tnpA1-3 (COG2801 Transposase and inactivated derivatives [DNA replication, reco); tlyC (COG1253 Hemolysins and related proteins containing CBS domains [Genera); tnpA3-4 (COG2963 Transposase and inactivated derivatives [DNA replication, reco); tnpA1-4 (COG2801 Transposase and inactivated derivatives [DNA replication, reco) -> Mixed, incl. HTH-like domain, and CENP-B N-terminal DNA-binding domain
BAQ54627.1 (Hypothetical protein); BAQ54628.1 (Predicted transmembrane protein); BAQ54629.1 (Hypothetical protein); tnpA3-3 (COG2963 Transposase and inactivated derivatives [DNA replication, reco); tnpA1-3 (COG2801 Transposase and inactivated derivatives [DNA replication, reco) -> Mixed, incl. HTH-like domain, and CENP-B N-terminal DNA-binding domain
BAQ54182.1 (Predicted lipoprotein); BAQ54183.1 (Predicted lipoprotein); BAQ54184.1 (Predicted lipoprotein); BAQ54186.1 (Predicted lipoprotein); BAQ54187.1 (Predicted lipoprotein) -> Signal
BAQ54591.1 (Hypothetical protein); BAQ54592.1 (Hypothetical protein); BAQ54593.1 (Hypothetical protein); BAQ54594.1 (Hypothetical protein); BAQ54595.1 (Hypothetical protein); BAQ54596.1 (Hypothetical protein); BAQ54597.1 (Hypothetical protein); BAQ54598.1 (Hypothetical protein); BAQ54599.1 (Hypothetical protein); BAQ54600.1 (Hypothetical protein) -> Uncharacterized
